Metabolic network seed_Seed169963_1 of Listeria monocytogenes serovar 1/2a (strain ATCC BAA-679 / EGD-e): one group of reactions.

- L-Histidinol-phosphate phosphohydrolase (rxn02160): L-histidinol phosphate + H2O => L-histidinol + phosphate [cytoplasm]. Genes: peg.565
- Lysophospholipase L1 (2-acylglycerophosphotidate, n-C12:0) (periplasm) (rxn08796): 1-dodecanoyl-sn-glycerol 3-phosphate + H2O <=> sn-glycerol 3-phosphate + H(+) + dodecanoate [cytoplasm]. Genes: peg.1250
- Lysophospholipase L1 (2-acylglycerophosphotidate, n-C14:0) (periplasm) (rxn08797): sn-glycerol 3-phosphate + H(+) + tetradecanoate <=> 1-tetradecanoyl-sn-glycerol 3-phosphate + H2O [cytoplasm]. Genes: peg.1250
- Lysophospholipase L1 (2-acylglycerophosphotidate, n-C18:0) (periplasm) (rxn08801): sn-glycerol 3-phosphate + H(+) + octadecanoate <=> 1-octadecanoyl-sn-glycero-3-phosphate + H2O [cytoplasm]. Genes: peg.1250
- Lysophospholipase L1 (2-acylglycerophosphoglycerol, n-C12:0) (periplasm) (rxn08810): sn-glycero-3-phospho-(1'-rac-glycerol) + 2 H(+) + dodecanoate <=> 1-dodecanoyl-sn-glycero-3-phospho-(1'-sn-glycerol) + H2O [cytoplasm]. Genes: peg.1250
- Lysophospholipase L2 (2-acylglycerophosphotidate, n-C12:0) (rxn08817): sn-glycerol 3-phosphate + dodecanoate <=> 2-dodecanoyl-sn-glycerol 3-phosphate + H2O [cytoplasm]. Genes: peg.1250
- Lysophospholipase L2 (2-acylglycerophosphotidate, n-C14:0) (rxn08818): sn-glycerol 3-phosphate + tetradecanoate <=> 2-tetradecanoyl-sn-glycerol 3-phosphate + H2O [cytoplasm]. Genes: peg.1250
- Lysophospholipase L2 (2-acylglycerophosphotidate, n-C16:0) (rxn08820): hexadecanoate + sn-glycerol 3-phosphate + 3 H(+) <=> 2-hexadecanoyl-sn-glycerol 3-phosphate + H2O [cytoplasm]. Genes: peg.1250
- Lysophospholipase L2 (2-acylglycerophosphotidate, n-C18:0) (rxn08822): sn-glycerol 3-phosphate + 3 H(+) + octadecanoate <=> 2-octadecanoyl-sn-glycerol 3-phosphate + H2O [cytoplasm]. Genes: peg.1250
- 2'-Deoxyuridine 5'-monophosphate phosphohydrolase (rxn01521): dUMP + H2O => 2'-deoxyuridine + phosphate [cytoplasm]. Genes: peg.2910
- 2'-Deoxycytidine 5'-monophosphate phosphohydrolase (rxn01218): dCMP + H2O => 2'-deoxycytidine + phosphate [cytoplasm]. Genes: peg.2910
- Thymidylate 5'-phosphohydrolase (rxn01145): dTMP + H2O => thymidine + phosphate [cytoplasm]. Genes: peg.2910
- 2'-Deoxyadenosine 5'-monophosphate phosphohydrolase (rxn01507): dAMP + H2O => 2'-deoxyadenosine + phosphate [cytoplasm]. Genes: peg.2910
- dGTP triphosphohydrolase (rxn01352): H(+) + triphosphate + 2'-deoxyguanosine <=> dGTP + H2O [cytoplasm]. Genes: peg.471 or peg.2646 or peg.2555
- R04594 (rxn03150): alpha-ribazole 5'-phosphate + H2O => alpha-ribazole + phosphate [cytoplasm]. Genes: peg.1141
- Lysophospholipase L1 (2-acylglycerophosphotidate, n-C14:1) (periplasm) (rxn08798): sn-glycerol 3-phosphate + tetradecenoic acid <=> 1-(7Z-tetradecenoyl)-sn-glycero-3-phosphate(2-) + H2O [cytoplasm]. Genes: peg.1250
- Lysophospholipase L1 (2-acylglycerophosphotidate, n-C16:1) (periplasm) (rxn08800): sn-glycerol 3-phosphate + hexadecenoate <=> 1-hexadec-9-enoyl-sn-glycerol 3-phosphate + H2O [cytoplasm]. Genes: peg.1250
- Lysophospholipase L1 (2-acylglycerophosphotidate, n-C18:1) (periplasm) (rxn08802): sn-glycerol 3-phosphate + octadecenoate <=> 1-octadec-11-enoyl-sn-glycerol 3-phosphate + H2O [cytoplasm]. Genes: peg.1250
- Lysophospholipase L1 (2-acylglycerophosphoethanolamine, n-C12:0) (periplasm) (rxn08803): sn-glycero-3-phosphoethanolamine + dodecanoate <=> 1-Acyl-sn-glycero-3-phosphoethanolamine dodecanoyl + H2O [cytoplasm]. Genes: peg.1250
- Lysophospholipase L1 (2-acylglycerophosphoethanolamine, n-C14:0) (periplasm) (rxn08804): sn-glycero-3-phosphoethanolamine + tetradecanoate <=> 1-Acyl-sn-glycero-3-phosphoethanolamine tetradecanoyl + H2O [cytoplasm]. Genes: peg.1250
- Lysophospholipase L1 (2-acylglycerophosphoethanolamine, n-C14:1) (periplasm) (rxn08805): sn-glycero-3-phosphoethanolamine + tetradecenoic acid <=> 1-Acyl-sn-glycero-3-phosphoethanolamine tetradec-7-enoyl + H2O [cytoplasm]. Genes: peg.1250
- Lysophospholipase L1 (2-acylglycerophosphoethanolamine, n-C16:0) (periplasm) (rxn08806): hexadecanoate + sn-glycero-3-phosphoethanolamine <=> 1-Acyl-sn-glycero-3-phosphoethanolamine hexadecanoyl + H2O [cytoplasm]. Genes: peg.1250
- Lysophospholipase L1 (2-acylglycerophosphoethanolamine, n-C16:1) (periplasm) (rxn08807): sn-glycero-3-phosphoethanolamine + hexadecenoate <=> 1-Acyl-sn-glycero-3-phosphoethanolamine hexadec-9-enoyl + H2O [cytoplasm]. Genes: peg.1250
- Lysophospholipase L1 (2-acylglycerophosphoethanolamine, n-C18:0) (periplasm) (rxn08808): L-2-Lysophosphatidylethanolamine + H2O => sn-glycero-3-phosphoethanolamine + octadecanoate [cytoplasm]. Genes: peg.1250
- Lysophospholipase L1 (2-acylglycerophosphoethanolamine, n-C18:1) (periplasm) (rxn08809): sn-glycero-3-phosphoethanolamine + octadecenoate <=> L-2-Lysophosphatidylethanolamine + H2O [cytoplasm]. Genes: peg.1250
- Lysophospholipase L1 (2-acylglycerophosphoglycerol, n-C14:0) (periplasm) (rxn08811): sn-glycero-3-phospho-(1'-rac-glycerol) + tetradecanoate <=> 1-Acyl-sn-glycero-3-phosphoglycerol tetradecanoyl + H2O [cytoplasm]. Genes: peg.1250
- Lysophospholipase L1 (2-acylglycerophosphoglycerol, n-C14:1) (periplasm) (rxn08812): sn-glycero-3-phospho-(1'-rac-glycerol) + tetradecenoic acid <=> 1-Acyl-sn-glycero-3-phosphoglycerol tetradec-7-enoyl + H2O [cytoplasm]. Genes: peg.1250
- Lysophospholipase L1 (2-acylglycerophosphoglycerol, n-C16:0) (periplasm) (rxn08813): hexadecanoate + sn-glycero-3-phospho-(1'-rac-glycerol) <=> 1-Acyl-sn-glycero-3-phosphoglycerol hexadecanoyl + H2O [cytoplasm]. Genes: peg.1250
- Lysophospholipase L1 (2-acylglycerophosphoglycerol, n-C16:1) (periplasm) (rxn08814): sn-glycero-3-phospho-(1'-rac-glycerol) + hexadecenoate <=> 1-Acyl-sn-glycero-3-phosphoglycerol hexadec-9-enoyl + H2O [cytoplasm]. Genes: peg.1250
- Lysophospholipase L1 (2-acylglycerophosphoglycerol, n-C18:0) (periplasm) (rxn08815): sn-glycero-3-phospho-(1'-rac-glycerol) + octadecanoate <=> 1-Acyl-sn-glycero-3-phosphoglycerol octadecanoyl + H2O [cytoplasm]. Genes: peg.1250
- Lysophospholipase L1 (2-acylglycerophosphoglycerol, n-C18:1) (periplasm) (rxn08816): sn-glycero-3-phospho-(1'-rac-glycerol) + octadecenoate <=> 1-Acyl-sn-glycero-3-phosphoglycerol octadec-11-enoyl + H2O [cytoplasm]. Genes: peg.1250
- Lysophospholipase L2 (2-acylglycerophosphotidate, n-C14:1) (rxn08819): sn-glycerol 3-phosphate + tetradecenoic acid <=> 2-tetradec-7-enoyl-sn-glycerol 3-phosphate + H2O [cytoplasm]. Genes: peg.1250
- Lysophospholipase L2 (2-acylglycerophosphotidate, n-C16:1) (rxn08821): sn-glycerol 3-phosphate + hexadecenoate <=> 2-hexadec-9-enoyl-sn-glycerol 3-phosphate + H2O [cytoplasm]. Genes: peg.1250
- Lysophospholipase L2 (2-acylglycerophosphotidate, n-C18:1) (rxn08823): sn-glycerol 3-phosphate + octadecenoate <=> 2-octadec-11-enoyl-sn-glycerol 3-phosphate + H2O [cytoplasm]. Genes: peg.1250
- Lysophospholipase L2 (2-acylglycerophosphoethanolamine, n-C12:0) (rxn08838): sn-glycero-3-phosphoethanolamine + dodecanoate <=> 2-Acyl-sn-glycero-3-phosphoethanolamine dodecanoyl + H2O [cytoplasm]. Genes: peg.1250
- Lysophospholipase L2 (2-acylglycerophosphoethanolamine, n-C14:0) (rxn08839): sn-glycero-3-phosphoethanolamine + tetradecanoate <=> 2-Acyl-sn-glycero-3-phosphoethanolamine tetradecanoyl + H2O [cytoplasm]. Genes: peg.1250
- Lysophospholipase L2 (2-acylglycerophosphoethanolamine, n-C14:1) (rxn08840): sn-glycero-3-phosphoethanolamine + tetradecenoic acid <=> 2-Acyl-sn-glycero-3-phosphoethanolamine tetradec-7-enoyl + H2O [cytoplasm]. Genes: peg.1250
- Lysophospholipase L2 (2-acylglycerophosphoethanolamine, n-C16:1) (rxn08842): sn-glycero-3-phosphoethanolamine + hexadecenoate <=> 2-Acyl-sn-glycero-3-phosphoethanolamine hexadec-9-enoyl + H2O [cytoplasm]. Genes: peg.1250
- Lysophospholipase L2 (2-acylglycerophosphoethanolamine, n-C18:1) (rxn08844): sn-glycero-3-phosphoethanolamine + octadecenoate <=> 2-Acyl-sn-glycero-3-phosphoethanolamine octadec-11-enoyl + H2O [cytoplasm]. Genes: peg.1250
- Lysophospholipase L2 (2-acylglycerophosphoglycerol, n-C12:0) (rxn08845): sn-glycero-3-phospho-(1'-rac-glycerol) + dodecanoate <=> 2-Acyl-sn-glycero-3-phosphoglycerol dodecanoyl + H2O [cytoplasm]. Genes: peg.1250
- Lysophospholipase L2 (2-acylglycerophosphoglycerol, n-C14:0) (rxn08846): sn-glycero-3-phospho-(1'-rac-glycerol) + tetradecanoate <=> 2-Acyl-sn-glycero-3-phosphoglycerol tetradecanoyl + H2O [cytoplasm]. Genes: peg.1250
- Lysophospholipase L2 (2-acylglycerophosphoglycerol, n-C14:1) (rxn08847): sn-glycero-3-phospho-(1'-rac-glycerol) + tetradecenoic acid <=> 2-Acyl-sn-glycero-3-phosphoglycerol tetradec-7-enoyl + H2O [cytoplasm]. Genes: peg.1250
- Lysophospholipase L2 (2-acylglycerophosphoglycerol, n-C16:0) (rxn08848): hexadecanoate + sn-glycero-3-phospho-(1'-rac-glycerol) <=> 2-Acyl-sn-glycero-3-phosphoglycerol hexadecanoyl + H2O [cytoplasm]. Genes: peg.1250
- Lysophospholipase L2 (2-acylglycerophosphoglycerol, n-C16:1) (rxn08849): sn-glycero-3-phospho-(1'-rac-glycerol) + hexadecenoate <=> 2-Acyl-sn-glycero-3-phosphoglycerol hexadec-9-enoyl + H2O [cytoplasm]. Genes: peg.1250
- Lysophospholipase L2 (2-acylglycerophosphoglycerol, n-C18:0) (rxn08850): sn-glycero-3-phospho-(1'-rac-glycerol) + octadecanoate <=> 2-Acyl-sn-glycero-3-phosphoglycerol octadecanoyl + H2O [cytoplasm]. Genes: peg.1250
- Lysophospholipase L2 (2-acylglycerophosphoglycerol, n-C18:1) (rxn08851): sn-glycero-3-phospho-(1'-rac-glycerol) + octadecenoate <=> 2-Acyl-sn-glycero-3-phosphoglycerol octadec-11-enoyl + H2O [cytoplasm]. Genes: peg.1250
- isoheptadecanoyl-Phosphatidylglycerophosphate phosphohydrolase (rxn10265): Diisoheptadecanoylphosphatidylglycerophosphate + H2O => Diisoheptadecanoylphosphatidylglycerol + phosphate [cytoplasm]
- anteisoheptadecanoyl-Phosphatidylglycerophosphate phosphohydrolase (rxn10266): Dianteisoheptadecanoylphosphatidylglycerophosphate + H2O => Dianteisoheptadecanoylphosphatidylglycerol + phosphate [cytoplasm]
- Lysophospholipase L1 (2-acylglycerophosphotidate, n-C16:0) (periplasm) (rxn08799): hexadecanoate + sn-glycerol 3-phosphate <=> 1-hexadecanoyl-sn-glycerol 3-phosphate + H2O [cytoplasm]. Genes: peg.1250
- Lysophospholipase L2 (2-acylglycerophosphoethanolamine, n-C16:0) (rxn08841): hexadecanoate + sn-glycero-3-phosphoethanolamine + H(+) <=> 2-hexadecanoyl-sn-glycero-3-phosphoethanolamine + H2O [cytoplasm]. Genes: peg.1250
- Lysophospholipase L2 (2-acylglycerophosphoethanolamine, n-C18:0) (rxn08843): sn-glycero-3-phosphoethanolamine + H(+) + octadecanoate <=> 2-octadecanoyl-sn-glycero-3-phosphoethanolamine zwitterion + H2O [cytoplasm]. Genes: peg.1250
- 2'-Deoxyguanosine 5'-monophosphate phosphohydrolase (rxn01445): dGMP + H2O => 2'-deoxyguanosine + phosphate [cytoplasm]. Genes: peg.2910
- phosphatidylglycerol phosphate phosphatase (periplasm, n-C18:0) (rxn09106): Phosphatidylglycerophosphate dioctadecanoyl + H2O => Phosphatidylglycerol dioctadecanoyl + phosphate [cytoplasm]
- [Acyl-carrier-protein] 4'-pantetheine-phosphohydrolase (rxn06022): Apoprotein [acyl carrier protein] + (R)-4'-phosphopantetheine <=> ACP + H2O [cytoplasm]
- Guanosine 5'-monophosphate phosphohydrolase (rxn00913): GMP + H2O => guanosine + phosphate [cytoplasm]. Genes: peg.2910
- Nicotinamide ribonucleotide phosphohydrolase (rxn01670): beta-nicotinamide D-ribonucleotide + H2O => beta-nicotinamide D-riboside + phosphate [cytoplasm]. Genes: peg.2910
- Nicotinate D-ribonucleotide phosphohydrolase (rxn02400): nicotinate beta-D-ribonucleotide + H2O => beta-D-ribosylnicotinate + phosphate [cytoplasm]. Genes: peg.2910
- Xanthosine 5'-phosphate phosphohydrolase (rxn01961): XMP + H2O => xanthosine + phosphate [cytoplasm]. Genes: peg.2910
- Inosine 5'-monophosphate phosphohydrolase (rxn00831): IMP + H2O => inosine + phosphate [cytoplasm]. Genes: peg.2910
- Uridine 5'-monophosphate phosphohydrolase (rxn00708): UMP + H2O => uridine + phosphate [cytoplasm]. Genes: peg.2910
- Adenosine 5'-monophosphate phosphohydrolase (rxn00132): AMP + H2O => adenosine + phosphate [cytoplasm]. Genes: peg.2910
- 6-Phospho-D-glucono-1,5-lactone lactonohydrolase (rxn01476): 6-phospho-D-glucono-1,5-lactone + H2O <=> 6-phospho-D-gluconate + H(+) [cytoplasm]. Genes: peg.553
- (R)-S-Lactoylglutathione hydrolase (rxn01274): (R)-S-lactoylglutathione + H2O => (R)-lactate + H(+) + glutathione [cytoplasm]. Genes: peg.2158
- sn-Glycero-3-phosphocholine glycerophosphohydrolase (rxn00758): sn-glycerol 3-phosphate + H(+) + choline <=> sn-glycerol 3-phosphocholine + H2O [cytoplasm]. Genes: peg.610 or peg.1284
- Glycerophosphodiester phosphodiesterase (rxn08669): sn-glycero-3-phospho-(1'-rac-glycerol) + H2O <=> sn-glycerol 3-phosphate + H(+) + glycerol [cytoplasm]. Genes: peg.610 or peg.1284
- D-O-Phosphoserine phosphohydrolase (rxn02046): O-phospho-D-serine + H2O => D-serine + phosphate [cytoplasm]. Genes: peg.889
- 1D-myo-Inositol 1-phosphate phosphohydrolase (rxn00881): 1D-myo-inositol 1-phosphate + H2O => myo-inositol + phosphate [cytoplasm]. Genes: peg.1058
- 1D-myo-Inositol 4-phosphate phosphohydrolase (rxn00882): 1D-myo-inositol 4-phosphate + H2O => myo-inositol + phosphate [cytoplasm]. Genes: peg.1058
- 1D-myo-Inositol 3-phosphate phosphohydrolase (rxn00883): 1D-myo-inositol 3-phosphate + H2O => myo-inositol + phosphate [cytoplasm]. Genes: peg.1058
- sn-Glycero-3-phosphoethanolamine glycerophosphohydrolase (rxn01073): sn-glycero-3-phosphoethanolamine + H2O <=> sn-glycerol 3-phosphate + H(+) + ethanolamine [cytoplasm]. Genes: peg.610 or peg.1284
- D-Fructose-1,6-bisphosphate 1-phosphohydrolase (rxn00549): beta-D-fructose 1,6-bisphosphate + H2O => beta-D-fructose 6-phosphate + phosphate [cytoplasm]. Genes: peg.824
- 2-Amino-4-hydroxy-6-(erythro-1,2,3-trihydroxypropyl) dihydropteridine triphosphate phosphohydrolase (alkaline optimum) (rxn03167): 7,8-Dihydroneopterin 3'-triphosphate + 3 H2O => Dihydroneopterin + 3 H(+) + 3 phosphate [cytoplasm]
- O-phospho-L-serine phosphohydrolase (rxn00420): O-phospho-L-serine + H2O => L-serine + phosphate [cytoplasm]. Genes: peg.889
- Cytidine-5'-monophosphate phosphohydrolase (rxn00363): CMP + H2O => cytidine + phosphate [cytoplasm]. Genes: peg.2910
- R07280 (rxn05039): 5-Amino-6--5-phosphoribitylaminouracil + H2O => 4--1-D-Ribitylamino-5-aminouracil + phosphate [cytoplasm]

Group: Hydrolases: acting on ester bonds (EC 3.1)
